L-lysine degradation via saccharopine pathway in Sphingobium subterraneum

Class: Amino-acid degradation. Proteins placed by automatic annotation (unreviewed entries).

Sub-pathway: glutaryl-CoA from L-lysine
Step 6 of 6: dihydrolipoyllysine-residue succinyltransferase (EC 2.3.1.61). Genes: FHS92_001221 (A0A841IYM4)
  N(6)-[(R)-dihydrolipoyl]-L-lysyl-[protein] + succinyl-CoA = N(6)-[(R)-S(8)-succinyldihydrolipoyl]-L-lysyl-[protein] + CoA [RHEA:15213]
